MapMan bin: Protein translocation > mitochondrion > inner mitochondrion membrane TIM translocation system > component Pam16
Species: Olea europaea
Database: MapMan bin assignment (PLAZA 5.0)
Identifier: 23.2.3.1
Parent bin: Protein translocation > mitochondrion > inner mitochondrion membrane TIM translocation system

Genes assigned to this bin (2):
- Oeu005558.1
- Oeu006700.1
